Organism: Lentinus tigrinus ALCF2SS1-6. Proteins placed by automatic annotation (unreviewed entries).

Sub-pathway: succinate from succinyl-CoA (ligase route)
Step 1 of 1: succinate--CoA ligase (ADP-forming) (EC 6.2.1.5). Genes: L227DRAFT_544020 (A0A5C2SHI3), L227DRAFT_494971 (A0A5C2SP19)
  succinate + ATP + CoA = succinyl-CoA + ADP + phosphate [RHEA:17661]

Sub-pathway: fumarate from succinate (eukaryal route)
Step 1 of 1: succinate dehydrogenase (EC 1.3.5.1). Genes: L227DRAFT_658463 (A0A5C2RNH0), L227DRAFT_527768 (A0A5C2S629), L227DRAFT_583324 (A0A5C2SP14)
  a quinone + succinate = fumarate + a quinol [RHEA:40523]

Pathway: tricarboxylic acid cycle (carbohydrate metabolism) in Lentinus tigrinus ALCF2SS1-6.
